Ubiquinone biosynthesis in Frigoriglobus tundricola PL17

Genome GCF_013128195.2 (Planctomycetota); 6 of 9 orthologous groups present.

- UbiA, 4-hydroxybenzoate polyprenyltransferase (COG0382; EC 2.5.1.39): FTUN_RS12835 (WP_171471131.1, 293 aa), FTUN_RS31010 (WP_171474293.1, 318 aa)
- UbiD, 3-polyprenyl-4-hydroxybenzoate decarboxylase catalytic subunit (COG0043; EC 4.1.1.98): FTUN_RS03065 (WP_171469434.1, 631 aa)
- UbiX, 3-polyprenyl-4-hydroxybenzoate decarboxylase partner subunit (COG0163; EC 2.5.1.129): FTUN_RS26370 (WP_171473503.1, 208 aa)
- UbiH, 2-polyprenyl-6-methoxyphenol hydroxylase (COG0654; EC 1.14.13.240): FTUN_RS12375 (WP_171471063.1, 395 aa), FTUN_RS22935 (WP_171472891.1, 412 aa), FTUN_RS23680 (WP_171473030.1, 386 aa), FTUN_RS35130 (WP_171475003.1, 438 aa)
- AarF, Probable protein kinase of UbiI (COG0661): FTUN_RS28805 (WP_171473906.1, 577 aa)
- UbiG, 2-polyprenyl-6-hydroxyphenol methylase (COG2227; EC 2.1.1.222): FTUN_RS00930 (WP_171469059.1, 239 aa), FTUN_RS05790 (WP_171469915.1, 192 aa), FTUN_RS11590 (WP_171470944.1, 263 aa), FTUN_RS12520 (WP_171471085.1, 256 aa), FTUN_RS13285 (WP_171471211.1, 283 aa), FTUN_RS18140 (WP_171472071.1, 469 aa), FTUN_RS22335 (WP_171472786.1, 523 aa), FTUN_RS22360 (WP_171472791.1, 293 aa), FTUN_RS27465 (WP_227254482.1, 145 aa), FTUN_RS27580 (WP_171473704.1, 265 aa), FTUN_RS30270 (WP_171474165.1, 425 aa), FTUN_RS33825 (WP_171474785.1, 395 aa), FTUN_RS38395 (WP_171475577.1, 325 aa), FTUN_RS42550 (WP_171475885.1, 1760 aa)
Not found in this genome: UbiC (COG3161), COQ7 (COG2941), COQ4 (COG5031)
